Entner-Doudoroff pathway in Limnohabitans curvus

Class: Carbohydrate metabolism. Proteins placed by automatic annotation (unreviewed entries).

Member: phosphogluconate dehydratase (EC 4.2.1.12). Genes: edd (B9Z44_13830, A0A315ES21)
  6-phospho-D-gluconate = 2-dehydro-3-deoxy-6-phospho-D-gluconate + H2O [RHEA:17277]
